Glycolysis / Gluconeogenesis in Persicobacter sp. JZB09
Subsystem of KBase model GCF_001308105.1, a genome-scale metabolic model of Persicobacter sp. JZB09. It holds 18 reactions and 28 genes.
The model file names no subsystems; reactions are grouped by the subsystem or pathway that their identifiers have in BiGG, VMH, KEGG or MetaCyc, so a group may be only a fragment of its pathway.

- ATP + Oxaloacetate => ADP + CO2 + Phosphoenolpyruvate in the cytosol. ATP:oxaloacetate carboxy-lyase (transphosphorylating;phosphoenolpyruvate-forming) (EC 4.1.1.49), encoded by AO081_RS08490.
- ATP + Pyruvate <=> ADP + Phosphoenolpyruvate + H+ in the cytosol. ATP:pyruvate 2-O-phosphotransferase (EC 2.7.1.40), encoded by AO081_RS04860 and AO081_RS13730.
- 2-Phospho-D-glycerate <=> H2O + Phosphoenolpyruvate in the cytosol. 2-phospho-D-glycerate hydro-lyase (phosphoenolpyruvate-forming) (EC 4.2.1.11), encoded by AO081_RS26830 and AO081_RS00630.
- NAD + Phosphate + Glyceraldehyde3-phosphate <=> NADH + H+ + 1,3-Bisphospho-D-glycerate in the cytosol. D-Glyceraldehyde-3-phosphate:NAD+ oxidoreductase(phosphorylating) (EC 1.2.1.12, 1.2.1.59), encoded by AO081_RS14290.
- ATP + 3-Phosphoglycerate <=> ADP + 1,3-Bisphospho-D-glycerate in the cytosol. ATP:3-phospho-D-glycerate 1-phosphotransferase (EC 2.7.2.3), encoded by AO081_RS09040.
- Glyceraldehyde3-phosphate <=> Glycerone-phosphate in the cytosol. D-glyceraldehyde-3-phosphate aldose-ketose-isomerase (EC 5.3.1.1), encoded by AO081_RS01945.
- 2-Phospho-D-glycerate <=> 3-Phosphoglycerate in the cytosol. 2-Phospho-D-glycerate 2,3-phosphomutase (EC 5.4.2.1, 5.4.2.11, 5.4.2.12), encoded by AO081_RS03510.
- NAD + Ethanol <=> NADH + H+ + Acetaldehyde in the cytosol. Ethanol:NAD+ oxidoreductase (EC 1.1.1.1, 1.1.1.71), encoded by AO081_RS25725 and AO081_RS29545.
- H2O + NAD + Acetaldehyde => NADH + Acetate + 2 H+ in the cytosol. Acetaldehyde:NAD+ oxidoreductase (EC 1.2.1.3, 1.2.1.5), encoded by AO081_RS05130 and AO081_RS26820 and AO081_RS09695.
- ATP + CoA + Acetate <=> PPi + AMP + Acetyl-CoA + H+ in the cytosol. Acetate:CoA ligase (AMP-forming) (EC 6.2.1.1), encoded by AO081_RS23060.
- Acetyl-CoA + Dihydrolipoamide <=> CoA + S-Acetyldihydrolipoamide in the cytosol. acetyl-CoA:enzyme N6-(dihydrolipoyl)lysine S-acetyltransferase (EC 2.3.1.12), encoded by AO081_RS12505.
- Lipoamide + 2-Hydroxyethyl-ThPP <=> TPP + S-Acetyldihydrolipoamide in the cytosol. 2-(alpha-Hydroxyethyl)thiamine diphosphate:lipoamide (EC 1.2.4.1), encoded by AO081_RS04835 and AO081_RS03730.
- Pyruvate + TPP + H+ => CO2 + 2-Hydroxyethyl-ThPP in the cytosol. pyruvate:thiamin diphosphate acetaldehydetransferase (decarboxylating) (EC 1.2.4.1, 2.2.1.6, 4.1.1.1), encoded by (AO081_RS07735 and AO081_RS07740) or (AO081_RS04835 and AO081_RS03730).
- Glucose-1-phosphate <=> D-glucose-6-phosphate in the cytosol. alpha-D-Glucose 1-phosphate 1,6-phosphomutase (EC 5.4.2.2, 5.4.2.5), encoded by AO081_RS14010.
- D-glucose-6-phosphate <=> beta-D-Glucose 6-phosphate in the cytosol. alpha-D-Glucose 6-phosphate ketol-isomerase (EC 5.1.3.15, 5.3.1.9), encoded by AO081_RS09930.
- beta-D-Glucose 6-phosphate <=> D-fructose-6-phosphate in the cytosol. beta-D-Glucose 6-phosphate ketol-isomerase (EC 5.3.1.9), encoded by AO081_RS09930.
- ATP + beta-D-Glucose <=> ADP + H+ + beta-D-Glucose 6-phosphate in the cytosol. ATP:beta-D-glucose 6-phosphotransferase (EC 2.7.1.1, 2.7.1.2), encoded by AO081_RS22930 and AO081_RS08290 and AO081_RS29280.
- D-Glucose <=> beta-D-Glucose in the cytosol. D-glucose 1-epimerase (EC 5.1.3.3), encoded by AO081_RS29660 and AO081_RS28235 and AO081_RS20080.

Genes: AO081_RS08490, AO081_RS04835, AO081_RS03730, AO081_RS04860, AO081_RS13730, AO081_RS14290, AO081_RS05130, AO081_RS26820, AO081_RS09695, AO081_RS09930, AO081_RS01945, AO081_RS12505, AO081_RS22930, AO081_RS08290, AO081_RS29280, AO081_RS09040, AO081_RS03510, AO081_RS25725, AO081_RS29545, AO081_RS07735, AO081_RS07740, AO081_RS26830, AO081_RS00630, AO081_RS23060, AO081_RS14010, AO081_RS29660, AO081_RS28235, AO081_RS20080